Valine, leucine and isoleucine biosynthesis - Gracilibacillus salitolerans
KEGG pathway grc00290
Organism: Gracilibacillus salitolerans (Prokaryotes > Bacteria > Bacilli > Gracilibacillus)
Genes are placed on KEGG's reference pathway by orthology. The organism may not use every step.
Class: Metabolism > Amino acid metabolism

[Valine/isoleucine biosynthesis, pyruvate => valine / 2-oxobutanoate => isoleucine (module M00019, complete in this genome)]
1. Pyruvate => (S)-2-Acetolactate. (S)-2-Acetolactate + CO2 <=> 2 Pyruvate (R00226, EC 2.2.1.6). Catalysed by acetolactate synthase I/II/III large subunit: ilvB (GI584_15560), GI584_12025, ilvB (GI584_10070); acetolactate synthase I/III small subunit: ilvN (GI584_10065).
2. (S)-2-Acetolactate <=> 3-Hydroxy-3-methyl-2-oxobutanoic acid (R05071, EC 1.1.1.86). Catalysed by ketol-acid reductoisomerase: ilvC (GI584_10060).
3. 3-Hydroxy-3-methyl-2-oxobutanoic acid <=> (R)-2,3-Dihydroxy-3-methylbutanoate. (R)-2,3-Dihydroxy-3-methylbutanoate + NADP+ <=> 3-Hydroxy-3-methyl-2-oxobutanoic acid + NADPH + H+ (R04440, EC 1.1.1.86). Catalysed by ketol-acid reductoisomerase: ilvC.
- Alternative to steps 2-3: (S)-2-Acetolactate => (R)-2,3-Dihydroxy-3-methylbutanoate. (R)-2,3-Dihydroxy-3-methylbutanoate + NADP+ <=> (S)-2-Acetolactate + NADPH + H+ (R04439, EC 1.1.1.86). Catalysed by ketol-acid reductoisomerase: ilvC.
4. (R)-2,3-Dihydroxy-3-methylbutanoate => 3-Methyl-2-oxobutanoic acid. (R)-2,3-Dihydroxy-3-methylbutanoate <=> 3-Methyl-2-oxobutanoic acid + H2O (R04441, EC 4.2.1.9). Catalysed by dihydroxy-acid dehydratase: ilvD (GI584_02780), ilvD (GI584_16595).
5. 3-Methyl-2-oxobutanoic acid => L-Valine. L-Valine + 2-Oxoglutarate <=> 3-Methyl-2-oxobutanoic acid + L-Glutamate (R01214, EC 2.6.1.42). Catalysed by branched-chain amino acid aminotransferase: GI584_11805.
6. New starting compound: 2-Oxobutanoate => (S)-2-Aceto-2-hydroxybutanoate. Pyruvate + 2-Oxobutanoate <=> (S)-2-Aceto-2-hydroxybutanoate + CO2 (R08648, EC 2.2.1.6). Catalysed by acetolactate synthase I/II/III large subunit: ilvB, GI584_12025; acetolactate synthase I/III small subunit: ilvN.
7. (S)-2-Aceto-2-hydroxybutanoate <=> (R)-3-Hydroxy-3-methyl-2-oxopentanoate (R05069, EC 1.1.1.86). Catalysed by ketol-acid reductoisomerase: ilvC.
8. (R)-3-Hydroxy-3-methyl-2-oxopentanoate <=> (R)-2,3-Dihydroxy-3-methylpentanoate. (R)-2,3-Dihydroxy-3-methylpentanoate + NADP+ <=> (R)-3-Hydroxy-3-methyl-2-oxopentanoate + NADPH + H+ (R05068, EC 1.1.1.86). Catalysed by ketol-acid reductoisomerase: ilvC.
9. (R)-2,3-Dihydroxy-3-methylpentanoate => (S)-3-Methyl-2-oxopentanoic acid. (R)-2,3-Dihydroxy-3-methylpentanoate <=> (S)-3-Methyl-2-oxopentanoic acid + H2O (R05070, EC 4.2.1.9). Catalysed by dihydroxy-acid dehydratase: ilvD.
10. (S)-3-Methyl-2-oxopentanoic acid => L-Isoleucine. L-Isoleucine + 2-Oxoglutarate <=> (S)-3-Methyl-2-oxopentanoic acid + L-Glutamate (R02199, EC 2.6.1.42). Catalysed by branched-chain amino acid aminotransferase: GI584_11805.

[Leucine biosynthesis, 2-oxoisovalerate => 2-oxoisocaproate (module M00432, complete in this genome)]
1. 3-Methyl-2-oxobutanoic acid + Acetyl-CoA => alpha-Isopropylmalate. alpha-Isopropylmalate + CoA <=> Acetyl-CoA + 3-Methyl-2-oxobutanoic acid + H2O (R01213, EC 2.3.3.13). Catalysed by 2-isopropylmalate synthase: GI584_17220, GI584_10055.
2. alpha-Isopropylmalate <=> (2R,3S)-3-Isopropylmalate. alpha-Isopropylmalate <=> 2-Isopropylmaleate + H2O (R03968, EC 4.2.1.33). Catalysed by 3-isopropylmalate/(R)-2-methylmalate dehydratase large subunit: leuC (GI584_10045); 3-isopropylmalate/(R)-2-methylmalate dehydratase small subunit: leuD (GI584_10040). Then: (2R,3S)-3-Isopropylmalate <=> 2-Isopropylmaleate + H2O (R04001, EC 4.2.1.33). Catalysed by 3-isopropylmalate/(R)-2-methylmalate dehydratase large subunit: leuC; 3-isopropylmalate/(R)-2-methylmalate dehydratase small subunit: leuD.
3. (2R,3S)-3-Isopropylmalate => 4-Methyl-2-oxopentanoate. (2R,3S)-3-Isopropylmalate + NAD+ <=> (2S)-2-Isopropyl-3-oxosuccinate + NADH + H+ (R04426, EC 1.1.1.85). Catalysed by 3-isopropylmalate dehydrogenase: leuB (GI584_10050). Then: 4-Methyl-2-oxopentanoate + CO2 <=> (2S)-2-Isopropyl-3-oxosuccinate (R01652). Non-enzymatic.

[Isoleucine biosynthesis, pyruvate => 2-oxobutanoate (module M00535, partly present)]
1. Pyruvate => (R)-2-Methylmalate. Reaction R07399. No gene is listed for this step.
2. (R)-2-Methylmalate => 2-Methylmaleate. (R)-2-Methylmalate <=> 2-Methylmaleate + H2O (R03896, EC 4.2.1.35). Catalysed by 3-isopropylmalate/(R)-2-methylmalate dehydratase large subunit: leuC; 3-isopropylmalate/(R)-2-methylmalate dehydratase small subunit: leuD.
3. 2-Methylmaleate => D-erythro-3-Methylmalate. 2-Methylmaleate + H2O <=> D-erythro-3-Methylmalate (R03898, EC 4.2.1.35). Catalysed by 3-isopropylmalate/(R)-2-methylmalate dehydratase large subunit: leuC; 3-isopropylmalate/(R)-2-methylmalate dehydratase small subunit: leuD.
4. D-erythro-3-Methylmalate => 2-Oxobutanoate. 2-Oxobutanoate + CO2 + NADH + H+ <=> D-erythro-3-Methylmalate + NAD+ (R00994, EC 1.1.1.85). Catalysed by 3-isopropylmalate dehydrogenase: leuB.

[Further reactions]
- L-Threonine => 2-Oxobutanoate. L-Threonine <=> 2-Oxobutanoate + Ammonia (R00996, EC 4.3.1.19). Catalysed by threonine dehydratase: ilvA (GI584_11850).
- L-Leucine <=> 4-Methyl-2-oxopentanoate. L-Leucine + 2-Oxoglutarate <=> 4-Methyl-2-oxopentanoate + L-Glutamate (R01090, EC 2.6.1.42). Catalysed by branched-chain amino acid aminotransferase: GI584_11805.

[Modules complete in this genome]
- Valine/isoleucine biosynthesis, pyruvate => valine / 2-oxobutanoate => isoleucine (M00019)
- Isoleucine biosynthesis, threonine => 2-oxobutanoate => isoleucine (M00570)
- Leucine biosynthesis, 2-oxoisovalerate => 2-oxoisocaproate (M00432)
